Pathway: Phosphotransferase system (PTS) - Allobosea vestrisii
KEGG pathway bves02060
Organism: Allobosea vestrisii (Prokaryotes > Bacteria > Alphaproteobacteria > Allobosea)
The steps and any description are KEGG's general ones. This genome's genes are matched to them by orthology.
Class: Environmental Information Processing > Membrane transport

[Interactions and regulation (reference wiring, genes placed by orthology)]
- QO058_16450 [ptsH] activates QO058_16445 [manXa] by phosphorylation.
- QO058_16445 [manXa] is linked to D-Mannose 6-phosphate (relation type not given).
- D-Mannose is linked to QO058_16445 [manXa] (relation type not given).
- Nitrogen is linked to ptsN (relation type not given).

[Genes]
- QO058_16450: HPr family phosphocarrier protein [K02784]
- QO058_16445: PTS sugar transporter subunit IIA [K02793; EC 2.7.1.191]
- ptsP (QO058_22020): phosphoenolpyruvate--protein phosphotransferase [K08484; EC 2.7.3.9]
- ptsN (QO058_21480): PTS IIA-like nitrogen regulatory protein PtsN [K02806; EC 2.7.1.-]
